Organism: [Clostridium] cellulosi. Proteins placed by automatic annotation (unreviewed entries).

Sub-pathway: phosphatidylglycerol from CDP-diacylglycerol
Step 1 of 2: CDP-diacylglycerol--glycerol-3-phosphate 1-phosphatidyltransferase (EC 2.7.8.5). Genes: CCDG5_1684 (A0A078KQH6), CCDG5_1439 (A0A078KTU6)
  a CDP-1,2-diacyl-sn-glycerol + sn-glycerol 3-phosphate = a 1,2-diacyl-sn-glycero-3-phospho-(1'-sn-glycero-3'-phosphate) + CMP + H(+) [RHEA:12593]

Pathway: phosphatidylglycerol biosynthesis (phospholipid metabolism) in [Clostridium] cellulosi.
